AGORA2 Odoribacter splanchnicus ERR1204067: Vitamin B2 metabolism
Organism: Odoribacter splanchnicus ERR1204067
12 reactions and 12 genes.
Reactions are grouped by the subsystem they have in other AGORA2 strains.

reaction | equation | compartment | EC | gene rule | PMID
DB4PS: 3,4-Dihydroxy-2-butanone-4-phosphate synthase | D-ribulose 5-phosphate(2-) => 3,4-dihydroxy-2-butanone 4-phosphate + Formate + H+ | cytoplasm | 4.1.99.12 | ERR1204067.contigs.RAST.CDS.2148 and ERR1204067.contigs.RAST.CDS.2148 | -
RBFSa: riboflavin synthase | 4-(1-D-Ribitylamino)-5-aminouracil + 3,4-dihydroxy-2-butanone 4-phosphate => 6,7-Dimethyl-8-(1-D-ribityl)lumazine + 2 H2O + phosphate | cytoplasm | 2.5.1.9 | ERR1204067.contigs.RAST.CDS.2147 | -
RBFSb: riboflavin synthase | 2 6,7-Dimethyl-8-(1-D-ribityl)lumazine => 4-(1-D-Ribitylamino)-5-aminouracil + Riboflavin | cytoplasm | 2.5.1.9 | ERR1204067.contigs.RAST.CDS.2149 | -
RBFK: Riboflavin Kinase | ATP + Riboflavin => ADP + FMN + H+ | cytoplasm | 2.7.1.26 | ERR1204067.contigs.RAST.CDS.3233 and ERR1204067.contigs.RAST.CDS.3233 | -
FMNAT: FMN Adenylyltransferase | ATP + FMN + H+ => FAD + Diphosphate | cytoplasm | 2.7.7.2 | ERR1204067.contigs.RAST.CDS.3233 and ERR1204067.contigs.RAST.CDS.3233 | -
FERO: Ferroxidase | 4 Fe2+ + 4 H+ + O2 => 4 Fe3+ + 2 H2O | cytoplasm | 1.16.3.1 | ERR1204067.contigs.RAST.CDS.3770 or ERR1204067.contigs.RAST.CDS.1334 | -
GTPCII: GTP cyclohydrolase II | GTP + 3 H2O => 2,5-Diamino-6-hydroxy-4-(5-phosphoribosylamino)-pyrimidine + Formate + 2 H+ + Diphosphate | cytoplasm | 3.5.4.25 | ERR1204067.contigs.RAST.CDS.2148 | -
DHPPDA: diaminohydroxyphosphoribosylaminopyrimidine deaminase | 2,5-Diamino-6-hydroxy-4-(5-phosphoribosylamino)-pyrimidine + H2O + H+ => 5-Amino-6-(5-phosphoribosylamino)uracil + Ammonium | cytoplasm | 3.5.4.26 | ERR1204067.contigs.RAST.CDS.2150 and ERR1204067.contigs.RAST.CDS.2150 | -
APRAUR: 5-amino-6-(5-phosphoribosylamino)uracil reductase | 5-Amino-6-(5-phosphoribosylamino)uracil + H+ + NADPH => 5-Amino-6-(5-phosphoribitylamino)uracil + NADP+ | cytoplasm | 1.1.1.193 | ERR1204067.contigs.RAST.CDS.2150 | -
PMDPHT: pyrimidine phosphatase | 5-Amino-6-(5-phosphoribitylamino)uracil + H2O => 4-(1-D-Ribitylamino)-5-aminouracil + phosphate | cytoplasm | 3.1.3.- | - | -
GTPDPK: GTP diphosphokinase | ATP + GTP => AMP + Guanosine 3-diphosphate 5-triphosphate + H+ | cytoplasm | 2.7.6.5 | ERR1204067.contigs.RAST.CDS.1812 or ERR1204067.contigs.RAST.CDS.2207 | -
NTD5_a: 5-Nucleotidase (dTMP) | H2O + NMN => phosphate + N-Ribosylnicotinamide | cytoplasm | 3.1.3.35, 3.1.3.5, 3.1.3.89 | ERR1204067.contigs.RAST.CDS.1063 or ERR1204067.contigs.RAST.CDS.1885 or ERR1204067.contigs.RAST.CDS.2499 | -

Genes: ERR1204067.contigs.RAST.CDS.2150, ERR1204067.contigs.RAST.CDS.2148, ERR1204067.contigs.RAST.CDS.3770, ERR1204067.contigs.RAST.CDS.1334, ERR1204067.contigs.RAST.CDS.3233, ERR1204067.contigs.RAST.CDS.1812, ERR1204067.contigs.RAST.CDS.2207, ERR1204067.contigs.RAST.CDS.1063, ERR1204067.contigs.RAST.CDS.1885, ERR1204067.contigs.RAST.CDS.2499, ERR1204067.contigs.RAST.CDS.2147, ERR1204067.contigs.RAST.CDS.2149